Pathway: Starch and sucrose metabolism - Corynebacterium sp. SCR221107
KEGG pathway cors00500
Organism: Corynebacterium sp. SCR221107 (Prokaryotes > Bacteria > Actinomycetota > Corynebacterium)
Derived from the reference map by orthology, which does not show that the pathway is active here.
Class: Metabolism > Carbohydrate metabolism

Glycogen degradation, glycogen => glucose-6P (module M00855, complete in this genome)
(1) Starch => D-Glucose 1-phosphate. Starch + Orthophosphate <=> Amylose + D-Glucose 1-phosphate (R02111, EC 2.4.1.1). Catalysed by glycogen phosphorylase: PAB09_08595; 4-alpha-glucanotransferase: malQ (PAB09_09635); pullulanase: pulA (PAB09_02305).
(2) D-Glucose 1-phosphate <=> D-Glucose 6-phosphate (R08639, EC 5.4.2.2). Catalysed by phosphoglucomutase: pgm (PAB09_10480).

Trehalose biosynthesis, D-glucose-1P => trehalose (module M00565, partly present)
(1) D-Glucose 1-phosphate => ADP-glucose. ATP + D-Glucose 1-phosphate <=> Diphosphate + ADP-glucose (R00948, EC 2.7.7.27). Catalysed by glucose-1-phosphate adenylyltransferase: glgC (PAB09_05330).
(2) ADP-glucose => Amylose. Reaction R02421. No gene is listed for this step.
(3) Amylose <=> Starch (R02110, EC 2.4.1.18). Catalysed by 1,4-alpha-glucan branching enzyme: glgB (PAB09_05825).
(4) Starch => Maltodextrin. Starch + n H2O <=> (n+1) Maltodextrin (R11261, EC 3.2.1.68). Catalysed by isoamylase: glgX (PAB09_08690).
(5) Maltodextrin <=> 1-alpha-D-[(1->4)-alpha-D-Glucosyl](n-1)-alpha-D-glucopyranoside. Reaction R01824. No gene is listed for this step.
(6) 1-alpha-D-[(1->4)-alpha-D-Glucosyl](n-1)-alpha-D-glucopyranoside => alpha,alpha-Trehalose. Reaction R11256. No gene is listed for this step.

Further reactions
- D-Glucose 1-phosphate => UDP-glucose. UTP + D-Glucose 1-phosphate <=> Diphosphate + UDP-glucose (R00289, EC 2.7.7.9). Catalysed by UTP--glucose-1-phosphate uridylyltransferase: PAB09_04490.
- D-Glucose => D-Glucose 6-phosphate. ATP + D-Glucose <=> ADP + D-Glucose 6-phosphate (R00299, EC 2.7.1.2). Catalysed by glucokinase: PAB09_03295, PAB09_08970.
- UDP-glucose + D-Glucose 6-phosphate => alpha,alpha'-Trehalose 6-phosphate. UDP-glucose + alpha-D-Glucose 6-phosphate <=> UDP + alpha,alpha'-Trehalose 6-phosphate (R02737, EC 2.4.1.15). Catalysed by trehalose 6-phosphate synthase: PAB09_10890.
- alpha,alpha'-Trehalose 6-phosphate => alpha,alpha-Trehalose. alpha,alpha'-Trehalose 6-phosphate + H2O <=> alpha,alpha-Trehalose + Orthophosphate (R02778, EC 3.1.3.12). Catalysed by trehalose 6-phosphate phosphatase: otsB (PAB09_10900).
- D-Glucose 1-phosphate + ADP-glucose => alpha-Maltose 1-phosphate. ADP-glucose + D-Glucose 1-phosphate <=> ADP + alpha-Maltose 1-phosphate (R11530, EC 2.4.1.342). Catalysed by alpha-maltose-1-phosphate synthase: glgA (PAB09_05325).
- alpha-Maltose 1-phosphate => Amylose. alpha-Maltose 1-phosphate + Amylose(n) <=> Orthophosphate + Amylose(n+2) (R09994, EC 2.4.99.16). Catalysed by starch synthase (maltosyl-transferring): PAB09_05830.
- Cellobiose => 6-Phospho-beta-D-glucosyl-(1,4)-D-glucose. Protein N(pi)-phospho-L-histidine + Cellobiose <=> Protein histidine + 6-Phospho-beta-D-glucosyl-(1,4)-D-glucose (R11172, EC 2.7.1.205). Catalysed by cellobiose PTS system EIIA component: PAB09_02730.
- Maltose => D-Glucose + Amylose. Amylose + n D-Glucose <=> n Maltose (R05196, EC 2.4.1.25). Catalysed by 4-alpha-glucanotransferase: malQ.
- Maltose => alpha-Maltose 1-phosphate. ATP + Maltose <=> ADP + alpha-Maltose 1-phosphate (R09945, EC 2.7.1.175). Catalysed by maltokinase: PAB09_09660.
- Sucrose => D-Glucose + D-Fructose. Sucrose + H2O <=> D-Fructose + D-Glucose (R00801, EC 3.2.1.26). Catalysed by beta-fructofuranosidase: PAB09_02340, PAB09_05315.
- D-Fructose => D-Fructose 6-phosphate. ATP + D-Fructose <=> ADP + D-Fructose 6-phosphate (R00760, EC 2.7.1.4). Catalysed by fructokinase: PAB09_11035.
- Sucrose => Sucrose 6-phosphate. Sucrose + Protein N(pi)-phospho-L-histidine <=> Sucrose 6-phosphate + Protein histidine (R00811, EC 2.7.1.211). Catalysed by sucrose PTS system EIIBCA or EIIBC component: PAB09_02345.
- Sucrose 6-phosphate => D-Fructose + D-Glucose 6-phosphate. Sucrose 6-phosphate + H2O <=> D-Fructose + D-Glucose 6-phosphate (R03921, EC 3.2.1.26). Catalysed by beta-fructofuranosidase: PAB09_02340, PAB09_05315.

Modules complete in this genome
- Glycogen degradation, glycogen => glucose-6P (M00855)
